A KEGG organism pathway
Organism: Postia placenta (Eukaryotes > Fungi > Basidiomycetes > Agaricomycetes)
The steps and any description are KEGG's general ones. This genome's genes are matched to them by orthology.
Only part of this genome's gene assignments is listed here.

Interactions and regulation (reference wiring, genes placed by orthology):
  Key: -> activation, -| inhibition, => induced expression, =| repressed expression, --- binding, -+- dissociation, ..> indirect effect, -/- lost interaction, ... state change.
  D-Glucose is linked to POSPLDRAFT_103790 [GNAI]/POSPLDRAFT_113593 [GNAI]/POSPLDRAFT_122782 [GNAI] (relation type not given)
  POSPLDRAFT_103790 [GNAI]/POSPLDRAFT_113593 [GNAI]/POSPLDRAFT_122782 [GNAI] -> POSPLDRAFT_19012 [adenylate cyclase]
  POSPLDRAFT_112798 [PKA]/POSPLDRAFT_59912 [PKA] -| POSPLDRAFT_107196 [RIM15] (phosphorylation)
  POSPLDRAFT_99264 [CDC7] -> POSPLDRAFT_90864 [MCM7]/POSPLDRAFT_89221 [MCM4]/POSPLDRAFT_89301 [MCM4] (phosphorylation)
  POSPLDRAFT_90609 [ORC1] --- POSPLDRAFT_90864 [MCM7]/POSPLDRAFT_89221 [MCM4]/POSPLDRAFT_89301 [MCM4]

Genes:
  POSPLDRAFT_19012: adenylate cyclase-like protein [K01768; EC 4.6.1.1]
  POSPLDRAFT_90864: predicted protein [K02210; EC 5.6.2.3]
  POSPLDRAFT_89221: predicted protein [K02212; EC 5.6.2.3]
  POSPLDRAFT_89301: predicted protein [K02212; EC 5.6.2.3]
  POSPLDRAFT_99264: predicted protein [K02214; EC 2.7.11.1]
  POSPLDRAFT_90609: predicted protein [K02603]
  POSPLDRAFT_92389: predicted protein [K02830; EC 3.1.11.2]
  POSPLDRAFT_88677: predicted protein [K03349]
  POSPLDRAFT_95148: predicted protein [K03355]
  POSPLDRAFT_36929: predicted protein [K03357]
  POSPLDRAFT_112798: candidate cAMP dependent protein kinase [K04345; EC 2.7.11.11]
  POSPLDRAFT_59912: hypothetical cAMP dependent protein kinase [K04345; EC 2.7.11.11]
  PP2A-2 (POSPLDRAFT_122071): serine threonine protein phosphatase 2A [K04382; EC 3.1.3.16]
  PP2A-3 (POSPLDRAFT_90738): serine/threonine protein phosphatase 2A [K04382; EC 3.1.3.16]
  POSPLDRAFT_103790: predicted protein [K04630]
  POSPLDRAFT_113593: candidate G-protein alpha subunit [K04630]
  POSPLDRAFT_122782: candidate G-protein alpha subunit [K04630]
  POSPLDRAFT_134987: candidate tyrosine protein phosphatase [K06639; EC 3.1.3.16, 3.1.3.48]
  POSPLDRAFT_92003: predicted protein [K08139]
  POSPLDRAFT_93722: predicted protein [K12761; EC 2.7.11.1]
  POSPLDRAFT_107196: protein kinase response regulator receiver domain-containing protein [K12767; EC 2.7.11.36]

The pathway described above: Meiosis - yeast - Postia placenta
KEGG pathway ppl04113
Class: Cellular Processes > Cell growth and death
